Pathway: alpha-Linolenic acid metabolism - Acinetobacter defluvii
KEGG pathway adv00592
Organism: Acinetobacter defluvii (Prokaryotes > Bacteria > other Gammaproteobacteria > Acinetobacter)
The steps and any description are KEGG's general ones. This genome's genes are matched to them by orthology.
Class: Metabolism > Lipid metabolism

Reactions:
- 3-Oxo-OPC8-CoA => OPC6-CoA. OPC6-CoA + Acetyl-CoA <=> CoA + 3-Oxo-OPC8-CoA (R07891, EC 2.3.1.16). Catalysed by acetyl-CoA acyltransferase: fadA (DJ533_03935).
- 3-Oxo-OPC6-CoA => OPC4-CoA. OPC4-CoA + Acetyl-CoA <=> CoA + 3-Oxo-OPC6-CoA (R07895, EC 2.3.1.16). Catalysed by acetyl-CoA acyltransferase: fadA.
- 3-Oxo-OPC4-CoA => (+)-7-Isojasmonic acid CoA. (+)-7-Isojasmonic acid CoA + Acetyl-CoA <=> CoA + 3-Oxo-OPC4-CoA (R07899, EC 2.3.1.16). Catalysed by acetyl-CoA acyltransferase: fadA.
- Phosphatidylcholine => (9Z,12Z,15Z)-Octadecatrienoic acid. Phosphatidylcholine + H2O <=> 1-Acyl-sn-glycero-3-phosphocholine + (9Z,12Z,15Z)-Octadecatrienoic acid (R07859, EC 3.1.1.4). Catalysed by phospholipase A1/A2: DJ533_11255.
- Phosphatidylcholine => (9Z,12Z,15Z)-Octadecatrienoic acid. Phosphatidylcholine + H2O <=> 2-Acyl-sn-glycero-3-phosphocholine + (9Z,12Z,15Z)-Octadecatrienoic acid (R07860, EC 3.1.1.32). Catalysed by phospholipase A1/A2: DJ533_11255.
